A KEGG organism pathway
Organism: Helicobacter pylori 26695 (Prokaryotes > Bacteria > Campylobacterota > Helicobacter)
Derived from the reference map by orthology, which does not show that the pathway is active here.

Reaction sequence 1
1) L-Aspartate => 4-Phospho-L-aspartate. ATP + L-Aspartate <=> ADP + 4-Phospho-L-aspartate (R00480, EC 2.7.2.4). Catalysed by aspartate kinase: HP_1229.
2) 4-Phospho-L-aspartate => L-Aspartate 4-semialdehyde. L-Aspartate 4-semialdehyde + Orthophosphate + NADP+ <=> 4-Phospho-L-aspartate + NADPH + H+ (R02291, EC 1.2.1.11). Catalysed by aspartate-semialdehyde dehydrogenase: HP_1189.
3) L-Aspartate 4-semialdehyde <=> L-Homoserine. L-Homoserine + NAD+ <=> L-Aspartate 4-semialdehyde + NADH + H+ (R01773, EC 1.1.1.3). Catalysed by homoserine dehydrogenase: HP_0822. Alternatively: L-Homoserine + NADP+ <=> L-Aspartate 4-semialdehyde + NADPH + H+ (R01775, EC 1.1.1.3). Catalysed by homoserine dehydrogenase: HP_0822.
4) L-Homoserine => O-Phospho-L-homoserine. ATP + L-Homoserine <=> ADP + O-Phospho-L-homoserine (R01771, EC 2.7.1.39). Catalysed by homoserine kinase: HP_1050.
5) O-Phospho-L-homoserine => L-Threonine. O-Phospho-L-homoserine + H2O <=> L-Threonine + Orthophosphate (R01466, EC 4.2.3.1). Catalysed by threonine synthase: HP_0098.

Reaction sequence 2 (genes listed for only part of it)
1) 3-Phospho-D-glycerate <=> 3-Phosphonooxypyruvate. 3-Phospho-D-glycerate + NAD+ <=> 3-Phosphonooxypyruvate + NADH + H+ (R01513, EC 1.1.1.95). Catalysed by D-3-phosphoglycerate dehydrogenase / 2-oxoglutarate reductase: HP_0397.
2) 3-Phosphonooxypyruvate <=> O-Phospho-L-serine. Reaction R04173. No gene is listed for this step.
3) O-Phospho-L-serine => L-Serine. O-Phospho-L-serine + H2O <=> L-Serine + Orthophosphate (R00582, EC 3.1.3.3). Catalysed by phosphoserine phosphatase: HP_0652.

Further reactions
Glycine <=> L-Serine. 5,10-Methylenetetrahydrofolate + Glycine + H2O <=> Tetrahydrofolate + L-Serine (R00945, EC 2.1.2.1). Catalysed by glycine hydroxymethyltransferase: HP_0183.
L-Serine => Pyruvate. L-Serine <=> Pyruvate + Ammonia (R00220, EC 4.3.1.17). Catalysed by L-serine dehydratase: HP_0132.
L-Allothreonine => L-2-Amino-3-oxobutanoic acid. L-Allothreonine + NADP+ <=> L-2-Amino-3-oxobutanoic acid + NADPH + H+ (R10851, EC 1.1.1.381). Catalysed by 3-hydroxy acid dehydrogenase / malonic semialdehyde reductase: HP_0357.
L-Serine => Phosphatidylserine. CDP-diacylglycerol + L-Serine <=> CMP + Phosphatidylserine (R01800, EC 2.7.8.8). Catalysed by CDP-diacylglycerol---serine O-phosphatidyltransferase: HP_1071.
L-Serine => L-Tryptophan. L-Serine + Indoleglycerol phosphate <=> L-Tryptophan + D-Glyceraldehyde 3-phosphate + H2O (R02722, EC 4.2.1.20). Catalysed by tryptophan synthase alpha chain: HP_1277; tryptophan synthase beta chain: HP_1278.
2-Phospho-D-glycerate <=> 3-Phospho-D-glycerate (R01518, EC 5.4.2.12). Catalysed by 2,3-bisphosphoglycerate-independent phosphoglycerate mutase: HP_0974.

This pathway is Glycine, serine and threonine metabolism - Helicobacter pylori 26695.
KEGG pathway hpy00260
Class: Metabolism > Amino acid metabolism

Serine is derived from 3-phospho-D-glycerate, an intermediate of glycolysis, and glycine is derived from serine. Threonine is an essential amino acid, which animals cannot synthesize. In bacteria and plants, threonine is derived from aspartate.

Modules complete in this genome
Threonine biosynthesis, aspartate => homoserine => threonine (M00018)
